# Protein biosynthesis > ribosome biogenesis > small ribosomal subunit (SSU) > SSU processome > pre-40S ribosomal subunit nuclear assembly > UtpC module > assembly factor (RRP7)

Organism: Physcomitrium patens
Source: MapMan bin assignment (PLAZA 5.0)

Genes assigned to this bin (1):
- LOC112287398 (uncharacterized LOC112287398)

Identifier: 17.1.3.2.1.4.2
Parent bin: Protein biosynthesis > ribosome biogenesis > small ribosomal subunit (SSU) > SSU processome > pre-40S ribosomal subunit nuclear assembly > UtpC module
